Methylamine degradation in Tritonibacter horizontis

Class: One-carbon metabolism. Proteins placed by automatic annotation (unreviewed entries).

Other members. Genes: TRIHO_14850 (A0A132BZ34)
